# Folate transport and metabolism - Celeribacter baekdonensis
KEGG pathway cbak04981
Organism: Celeribacter baekdonensis (Prokaryotes > Bacteria > Alphaproteobacteria > Celeribacter)
The steps and any description are KEGG's general ones. This genome's genes are matched to them by orthology.
Only part of this genome's gene assignments is listed here.
Class: Organismal Systems > Digestive system

[Genes]
- glyA (DA792_01665): serine hydroxymethyltransferase [K00600; EC 2.1.2.1]
- glyA (DA792_12940): serine hydroxymethyltransferase [K00600; EC 2.1.2.1]
